Organism: Salvia bowleyana
Source: MapMan bin assignment (PLAZA 5.0)

Subgroup 1 (8):
SalBow1G4453, SalBow1G5594, SalBow1G8554, SalBow3G3186, SalBow4G2681, SalBow6G2405, SalBow6G5292, SalBow7G3316

E2 (7):
SalBow4G1557 SalBow3G0678 SalBow3G0093 SalBow2G0879 SalBow3G1813 SalBow2G0363 SalBow5G1641

MapMan bin: Protein homeostasis > ubiquitin-proteasome system > ubiquitin-fold protein conjugation > MUB conjugation
Identifier: 19.2.2.5
Parent bin: Protein homeostasis > ubiquitin-proteasome system > ubiquitin-fold protein conjugation
Child terms with annotated genes: Protein homeostasis > ubiquitin-proteasome system > ubiquitin-fold protein conjugation > MUB conjugation > ubiquitin-fold protein (MUB) (8); Protein homeostasis > ubiquitin-proteasome system > ubiquitin-fold protein conjugation > MUB conjugation > conjugation E2 protein (7)
